Cell cycle organisation > mitosis and meiosis > meiotic recombination > meiotic crossover > class II interference-insensitive crossover pathway > MUS81-dependent pathway > MUS81-EME1 Holliday junction cleavage heterodimer > component MUS81
Sequoiadendron giganteum, MapMan bin assignment (PLAZA 5.0)

Identifier: 13.3.5.5.2.1.1.1
Parent bin: Cell cycle organisation > mitosis and meiosis > meiotic recombination > meiotic crossover > class II interference-insensitive crossover pathway > MUS81-dependent pathway > MUS81-EME1 Holliday junction cleavage heterodimer

Genes assigned to this bin (1):
- SEGI_11905
